Galactose metabolism in Actinophytocola xinjiangensis

Class: Carbohydrate metabolism. Proteins placed by automatic annotation (unreviewed entries).

Member: UDP-glucose--hexose-1-phosphate uridylyltransferase (EC 2.7.7.12). Genes: BLA60_32960 (A0A7Z0WFP4)
  alpha-D-galactose 1-phosphate + UDP-alpha-D-glucose = alpha-D-glucose 1-phosphate + UDP-alpha-D-galactose [RHEA:13989]
Member: UDP-glucose 4-epimerase (EC 5.1.3.2). Genes: BLA60_05015 (A0A7Z0WPP7)
  UDP-alpha-D-glucose = UDP-alpha-D-galactose [RHEA:22168]
